Pathway: Protein export - Candidatus Velamenicoccus archaeovorus
KEGG pathway vai03060
Organism: Candidatus Velamenicoccus archaeovorus (Prokaryotes > Bacteria > Omnitrophota > Velamenicoccus)
Derived from the reference map by orthology, which does not show that the pathway is active here.
Only part of this genome's gene assignments is listed here.
Class: Genetic Information Processing > Folding, sorting and degradation

Genes
  BU251_07115: preprotein translocase subunit SecA [K03070; EC 7.4.2.8]
  BU251_03890: signal peptidase I [K03100; EC 3.4.21.89]
  BU251_05685: signal peptidase II [K03101; EC 3.4.23.36]
  BU251_09550: hypothetical protein [K03217]
